Organism: Cryobacterium suzukii. Proteins placed by automatic annotation (unreviewed entries).

Other members. Genes: lspA (E3T39_08165, A0A4R9AF57)

Pathway: lipoprotein biosynthesis (signal peptide cleavage) (protein modification) in Cryobacterium suzukii.
